DTTP biosynthesis in Trichuris muris

Class: Pyrimidine metabolism. Proteins placed by automatic annotation (unreviewed entries).

Member: thymidylate synthase (EC 2.1.1.45). Genes: A0A5S6Q5S0
  dUMP + (6R)-5,10-methylene-5,6,7,8-tetrahydrofolate = 7,8-dihydrofolate + dTMP [RHEA:12104]
